A KEGG organism pathway
Organism: Anopheles nili (Eukaryotes > Animals > Insects > Diptera)
Projected from a reference pathway through KEGG orthologs, so not all of it need apply to this organism.
Only part of this genome's gene assignments is listed here.

Reaction sequence 1
(1) GDP-mannose => GDP-4-dehydro-6-deoxy-D-mannose. GDP-mannose <=> GDP-4-dehydro-6-deoxy-D-mannose + H2O (R00888, EC 4.2.1.47). Catalysed by GDPmannose 4,6-dehydratase: Gmd (128725285).
(2) GDP-4-dehydro-6-deoxy-D-mannose => GDP-L-fucose. GDP-L-fucose + NADP+ <=> GDP-4-dehydro-6-deoxy-D-mannose + NADPH + H+ (R05692, EC 1.1.1.271). Catalysed by GDP-L-fucose synthase: Gmer (128725469).

Reaction sequence 2 (genes listed for only part of it)
(1) D-Mannose => D-Mannose 6-phosphate. ATP + D-Mannose <=> ADP + D-Mannose 6-phosphate (R01326, EC 2.7.1.1). Catalysed by hexokinase: Hex-A (128720651).
(2) D-Mannose 6-phosphate <=> D-Mannose 1-phosphate (R01818, EC 5.4.2.8). Catalysed by phosphomannomutase: Pmm2 (128730325).
(3) D-Mannose 1-phosphate => GDP-mannose. Reaction R00885.

Further reactions
- D-Fructose => D-Fructose 6-phosphate. ATP + D-Fructose <=> ADP + D-Fructose 6-phosphate (R00760, EC 2.7.1.1). Catalysed by hexokinase: Hex-A.
- D-Fructose 6-phosphate => D-Fructose 1,6-bisphosphate. ATP + D-Fructose 6-phosphate <=> ADP + D-Fructose 1,6-bisphosphate (R00756, EC 2.7.1.11). Catalysed by 6-phosphofructokinase 1: Pfk (128726553).
- D-Fructose 1,6-bisphosphate <=> D-Glyceraldehyde 3-phosphate. D-Fructose 1,6-bisphosphate <=> Glycerone phosphate + D-Glyceraldehyde 3-phosphate (R01068, EC 4.1.2.13). Catalysed by fructose-bisphosphate aldolase, class I: Ald1 (128720727).
- D-Glyceraldehyde 3-phosphate <=> Glycerone phosphate (R01015, EC 5.3.1.1). Catalysed by triosephosphate isomerase (TIM): Tpi (128721526).
- D-Fructose 1-phosphate <=> Glycerone phosphate + D-Glyceraldehyde (R02568, EC 4.1.2.13). Catalysed by fructose-bisphosphate aldolase, class I: Ald1.
- D-Sorbitol <=> alpha-D-Glucose. D-Sorbitol + NADP+ <=> alpha-D-Glucose + NADPH + H+ (R01787, EC 1.1.1.21). Catalysed by aldehyde reductase: 128720870, 128731611.
- L-Fuconate => 2-Dehydro-3-deoxy-L-fuconate. L-Fuconate <=> 2-Dehydro-3-deoxy-L-fuconate + H2O (R03688, EC 4.2.1.68). Catalysed by L-fuconate dehydratase: 128722987.

Name of this pathway: Fructose and mannose metabolism - Anopheles nili
KEGG pathway anil00051
Class: Metabolism > Carbohydrate metabolism

Modules complete in this genome
- GDP-L-Fuc biosynthesis, GDP-Man => GDP-L-Fuc (M01016)
- GDP-Man biosynthesis, Man => GDP-Man (M01015)
